Organism: Mus musculus
Source: Rat Genome Database disease ontology annotations
Evidence codes: ISO sequence orthology

Genes annotated directly (2):
- Disp1 (dispatched RND transporter family member 1): ISO from ClinVar PMID:25741868
- Ptch1 (patched 1): ISO from CTD; ISO from OMIM; ISO from ClinVar PMID:11941477

Disease: holoprosencephaly 7
A holoprosencephaly that has material basis in heterozygous mutation in the PTCH1 gene on chromosome 9q22.
Identifier: DOID:0110876
Synonyms: HPE7
Parent terms: is a autosomal dominant disease; is a holoprosencephaly
